Organism: Mixia osmundae IAM 14324. Proteins placed by automatic annotation (unreviewed entries).

Sub-pathway: lanosterol from farnesyl diphosphate
Step 1 of 3: squalene synthase (EC 2.5.1.21). Genes: Mo03586 (E5Q_03586, G7E252)
  2 (2E,6E)-farnesyl diphosphate + NADH + H(+) = squalene + 2 diphosphate + NAD(+) [RHEA:32299]
  2 (2E,6E)-farnesyl diphosphate + NADPH + H(+) = squalene + 2 diphosphate + NADP(+) [RHEA:32295]
Step 2 of 3: squalene monooxygenase (EC 1.14.14.17). Genes: Mo02325 (E5Q_02325, G7DYK8)
  squalene + reduced [NADPH--hemoprotein reductase] + O2 = (S)-2,3-epoxysqualene + oxidized [NADPH--hemoprotein reductase] + H2O + H(+) [RHEA:25282]

Pathway: lanosterol biosynthesis (terpene metabolism) in Mixia osmundae IAM 14324.
